Cell wall organisation > sporopollenin > biosynthesis
Hordeum vulgare, MapMan bin assignment (PLAZA 5.0)

Identifier: 21.8.1
Parent bin: Cell wall organisation > sporopollenin
Child terms with annotated genes: Cell wall organisation > sporopollenin > biosynthesis > transcriptional regulator (MS1) (1); Cell wall organisation > sporopollenin > biosynthesis > transcriptional key regulator (MS188) (1); Cell wall organisation > sporopollenin > biosynthesis > acyl-CoA synthetase (ACS5) (1); Cell wall organisation > sporopollenin > biosynthesis > fatty acyl-CoA reductase (MS2) (2); Cell wall organisation > sporopollenin > biosynthesis > hydroxyalkyl alpha-pyrone synthase (2); Cell wall organisation > sporopollenin > biosynthesis > tetraketide alpha-pyrone reductase (TKPR) (3); Cell wall organisation > sporopollenin > biosynthesis > medium-chain fatty acid hydroxylase (DEX2) (1); Cell wall organisation > sporopollenin > biosynthesis > long-chain fatty acid hydroxylase (1)

Cell wall organisation > sporopollenin > biosynthesis > transcriptional regulator (MS1) (1):
- Horvu_MOREX_5H01G387900

Cell wall organisation > sporopollenin > biosynthesis > transcriptional key regulator (MS188) (1):
Horvu_MOREX_2H01G490900

Cell wall organisation > sporopollenin > biosynthesis > acyl-CoA synthetase (ACS5) (1):
- Horvu_MOREX_2H01G398200

Cell wall organisation > sporopollenin > biosynthesis > fatty acyl-CoA reductase (MS2) (2):
Horvu_MOREX_4H01G431000, Horvu_MOREX_5H01G502600

Cell wall organisation > sporopollenin > biosynthesis > hydroxyalkyl alpha-pyrone synthase (2):
Horvu_MOREX_1H01G267300, Horvu_MOREX_5H01G004500

Cell wall organisation > sporopollenin > biosynthesis > tetraketide alpha-pyrone reductase (TKPR) (3):
Horvu_MOREX_3H01G030400 Horvu_MOREX_5H01G431800 Horvu_MOREX_7H01G310800

Cell wall organisation > sporopollenin > biosynthesis > medium-chain fatty acid hydroxylase (DEX2) (1):
Horvu_MOREX_7H01G418700

Cell wall organisation > sporopollenin > biosynthesis > long-chain fatty acid hydroxylase (1):
- Horvu_MOREX_4H01G432200
